Organism: Verrucomicrobia bacterium IMCC26134, genome GCA_000972765.1 (Verrucomicrobiota); 4 of 11 orthologous groups of one pathway present.

- Gdh, Glucose 1-dehydrogenase (COG1063; EC 1.1.1.47): IMCC26134_07690 (AKC82683.1, 339 aa)
- GntK, Gluconate kinase (COG3265; EC 2.7.1.12): IMCC26134_13535 (AKC83540.1, 317 aa)
- GntF, Gluconate kinase (COG1070; EC 2.7.1.12): IMCC26134_04765 (AKC82253.1, 507 aa), IMCC26134_08590 (AKC82812.1, 482 aa)
- Gad, Gluconate dehydratase (COG4948; EC 4.2.1.39): IMCC26134_02025 (AKC81857.1, 370 aa), IMCC26134_10050 (AKC83034.1, 365 aa)
Not found in this genome: Gld (COG2303), Gnl (COG3386), CutA (COG1529), CutB (COG1319), CutC (COG2080), GckA (COG2379), GarK (COG1929)

Pathway or system: Non-phosphorylated Entner-Doudoroff pathway.
